A KEGG organism pathway
Organism: Acinetobacter yuyunsongii (Prokaryotes > Bacteria > other Gammaproteobacteria > Acinetobacter)
Genes are placed on KEGG's reference pathway by orthology. The organism may not use every step.
Only part of this genome's gene assignments is listed here.

Reactions:
L-Tyrosine <=> 3-(4-Hydroxyphenyl)pyruvate. L-Tyrosine + 2-Oxoglutarate <=> 3-(4-Hydroxyphenyl)pyruvate + L-Glutamate (R00734, EC 2.6.1.9). Catalysed by histidinol-phosphate aminotransferase: hisC (ABLB98_02760).

Name of this pathway: Tyrosine metabolism - Acinetobacter yuyunsongii
KEGG pathway ayu00350
Class: Metabolism > Amino acid metabolism
